# Rathayibacter toxicus FH79

Carbohydrate-active enzymes of this genome, by CAZy family (locus or protein name [GenBank protein]).
Taxonomy ID: 145458
Lineage: cellular organisms; Bacteria; Bacillati; Actinomycetota; Actinomycetes; Micrococcales; Microbacteriaceae; Rathayibacter
Glycoside Hydrolases (GH) in 14 proteins; GlycosylTransferases (GT) in 42 proteins; Polysaccharide Lyases (PL) in 1 proteins; Carbohydrate Esterases (CE) in 2 proteins; Carbohydrate-Binding Modules (CBM) in 3 proteins

GH1 (1): AYW78_09425 [QOD08058.1]
GH13 (4): AYW78_01735 [QOD08617.1]; AYW78_05930 [QOD07458.1]; AYW78_07795 [QOD09396.1]; AYW78_05135 (TreY) [QOD09201.1]
GH15 (1): AYW78_07670 [QOD07747.1]
GH28 (1): AYW78_01325 [QOD08548.1]
GH38 (1): AYW78_03080 [QOD08847.1]
GH39 (1): AYW78_09870 [QOD08139.1]
GH65 (1): AYW78_00725 [QOD08448.1]
GHnc (1): AYW78_01720 [QOD08615.1]
GT1 (1): AYW78_00890 [QOD08473.1]
GT2 (6): AYW78_03640 [QOD09317.1]; AYW78_02715 [QOD09298.1]; AYW78_01605 [QOD08599.1]; AYW78_06330 [QOD09366.1]; AYW78_02725 [QOD08782.1]; AYW78_00260 [QOD08365.1]
GT4 (20): AYW78_04150 [QOD09032.1]; AYW78_02740 [QOD08784.1]; AYW78_04255 [QOD09052.1]; AYW78_03645 [QOD08943.1]; AYW78_02780 [QOD08792.1]; AYW78_05095 [QOD09194.1]; AYW78_06360 [QOD09367.1]; AYW78_01460 [QOD08573.1]; AYW78_03605 [QOD08936.1]; AYW78_03625 [QOD08940.1]; AYW78_02765 [QOD08789.1]; AYW78_03630 [QOD08941.1]; AYW78_00885 [QOD08472.1]; AYW78_02760 [QOD08788.1]; AYW78_00910 [QOD08476.1]; AYW78_08280 [QOD07851.1]; AYW78_02695 [QOD09297.1]; AYW78_01970 [QOD08656.1]; AYW78_05070 (GlgA) [QOD09190.1]; AYW78_07495 [QOD09390.1]
GT9 (3): AYW78_07530 [QOD07723.1]; AYW78_07475 [QOD07715.1]; AYW78_07485 [QOD07716.1]
GT20 (1): AYW78_07645 [QOD07743.1]
GT28 (1): AYW78_06700 [QOD07584.1]
GT39 (1): AYW78_08135 [QOD07824.1]
GT51 (3): AYW78_02000 [QOD08661.1]; AYW78_04060 [QOD09015.1]; AYW78_01470 [QOD08575.1]
GT119 (2): AYW78_06705 (FtsW) [QOD07585.1]; AYW78_00110 [QOD08340.1]
GTnc (4): AYW78_01905 [QOD08644.1]; AYW78_02810 [QOD08797.1]; AYW78_07550 [QOD07727.1]; AYW78_07490 [QOD07717.1]
PL1 (1): AYW78_01525 (fragment) [QOD08584.1]
CE14 (2): AYW78_03460 [QOD08913.1]; AYW78_03250 (McA) [QOD08877.1]
CBM48+GH13 (3): AYW78_05935 (GlgB) [QOD07459.1]; AYW78_05140 (TreZ) [QOD09202.1]; AYW78_05130 (GlgX) [QOD09345.1]